Organism: Aegilops tauschii
Source: PlantRegMap
Method: promoter scan with the factor's binding motif, no further support

Genes with the motif in their promoter (1004):
F775_25541, F775_25149, F775_30675, EPlATAG00000001818, F775_08344, F775_15375, F775_12606, EPlATAG00000001604, F775_24532, F775_27944, F775_30917, F775_15933, F775_01497, F775_00192, F775_42949, F775_22580, F775_30127, F775_21633, F775_22084, F775_22542, F775_32979, F775_05926, F775_29017, F775_17731, F775_19861,
EPlATAG00000001430, F775_10792, F775_26108, F775_28663, F775_16737, EPlATAG00000000871, F775_10391, F775_27189, F775_29219, F775_21742, F775_09916, F775_12150, F775_21167, F775_11520, F775_06637, EPlATAG00000001809, F775_09810, EPlATAG00000002919, EPlATAG00000010080, F775_06815, EPlATAG00000002716, F775_07809, F775_21086, F775_05650, F775_30335,
F775_42351, F775_16108, F775_29292, F775_16966, F775_12513, F775_26168, EPlATAG00000001636, F775_04715, F775_04565, F775_31339, F775_30875, EPlATAG00000001481, F775_43160, F775_18433, F775_23473, F775_10971, F775_14691, F775_20256, F775_03168, F775_18804, F775_07246, F775_13650, F775_30176, F775_27384, F775_24181,
F775_20248, F775_05203, F775_12409, F775_12929, F775_32049, F775_03778, F775_28018, F775_32989, F775_22023, F775_10279, F775_21797, F775_29729, F775_02031, F775_26031, F775_11618, F775_04080, F775_01171, F775_00553, F775_06419, F775_09778, F775_12325, F775_07080, F775_22638, F775_30850, F775_28621,
F775_20886, F775_15641, F775_17539, F775_03854, F775_04549, F775_42796, F775_11394, EPlATAG00000001172, F775_23564, EPlATAG00000000216, F775_26020, F775_05703, F775_29647, F775_32763, F775_24381, F775_02693, F775_14873, F775_09438, F775_24973, F775_27843, F775_30608, F775_02484, F775_22097, F775_15611, F775_05190,
EPlATAG00000002981, F775_23312, F775_23767, F775_11278, EPlATAG00000000452, F775_00774, F775_06806, F775_07750, F775_00227, F775_30849, F775_23252, F775_11022, F775_09005, F775_28454, F775_32957, F775_32492, F775_05815, F775_20836, F775_22526, F775_12571, EPlATAG00000000360, F775_03584, F775_28750, F775_29141, F775_23553,
EPlATAG00000000117, F775_20510, F775_23770, F775_07929, F775_12529, F775_26230, F775_27148, F775_26620, F775_22128, F775_04351, F775_52159, F775_32764, F775_11005, F775_06297, F775_07738, F775_43557, F775_27026, F775_32602, F775_19818, F775_52250, F775_23487, F775_27293, F775_28851, F775_03199, F775_08890,
F775_11054, F775_07220, F775_02759, F775_13667, F775_26113, F775_10930, F775_05399, F775_10278, F775_02439, F775_24542, F775_43935, F775_26229, F775_11995, EPlATAG00000010020, F775_00997, F775_16573, EPlATAG00000002737, F775_09716, F775_20103, F775_17262, F775_19286, F775_28421, F775_44036, F775_19433, F775_26721,
F775_21234, F775_27997, F775_16461, F775_10284, F775_07755, F775_20205, F775_32780, F775_16192, F775_42942, EPlATAG00000010034, F775_43035, F775_10584, F775_10720, EPlATAG00000002176, F775_10910, EPlATAG00000001741, F775_30680, F775_12238, F775_26268, F775_20065, F775_31838, F775_25688, F775_31678, F775_11118, F775_22974,
F775_15966, F775_04152, F775_00349, F775_00698, F775_06293, F775_12518, F775_43357, F775_22692, EPlATAG00000002092, F775_22899, F775_25852, F775_52727, F775_27555, F775_07647, F775_17341, F775_01938, F775_21222, F775_42980, F775_09747, F775_24313, F775_23110, EPlATAG00000002710, F775_08642, F775_16750, F775_24615,
F775_26328, F775_02569, F775_23433, F775_43291, EPlATAG00000001883, F775_03787, F775_16404, F775_06033, F775_18888, F775_10566, F775_13408, F775_10204, F775_28479, F775_17753, F775_26650, F775_02901, F775_21035, EPlATAG00000000239, EPlATAG00000002846, F775_25725, EPlATAG00000001765, F775_15990, F775_20463, F775_31997, F775_11397,
F775_25244, F775_09505, F775_32120, F775_24907, F775_19240, F775_03776, F775_20381, F775_20740, EPlATAG00000001587, F775_16744, F775_22069, EPlATAG00000001096, F775_20847, F775_07247, F775_13020, F775_03161, F775_10404, F775_04355, EPlATAG00000000844, F775_42673, F775_15413, F775_01107, F775_07788, F775_09463, F775_01055,
F775_15415, F775_23731, F775_20561, F775_22397, F775_09082, F775_42286, F775_23568, EPlATAG00000001070, F775_02137, F775_43060, F775_07577, F775_09247, F775_01133, F775_22804, EPlATAG00000000164, F775_44065, F775_19795, F775_18859, F775_13382, F775_31479, F775_16089, F775_23729, F775_24336, F775_31032, F775_19066,
F775_31343, F775_25491, F775_07553, F775_13241, F775_20213, F775_27268, F775_01700, F775_21038, F775_52215, F775_05479, F775_06716, F775_05220, F775_14450, F775_29759, F775_26577, F775_06507, F775_28329, F775_15145, F775_32729, EPlATAG00000002985, F775_18638, F775_17718, F775_08616, F775_24797, F775_42958,
F775_12641, F775_42536, F775_01098, F775_30682, F775_06644, F775_05184, F775_19574, F775_28119, F775_20422, F775_10246, F775_09416, F775_10641, F775_21026, F775_32127, F775_09166, F775_32673, F775_42341, F775_12174, F775_07947, F775_07268, F775_29976, F775_15168, F775_42881, F775_31552, F775_25395,
F775_16987, F775_11869, F775_25667, F775_07952, EPlATAG00000001598, F775_04537, F775_07652, F775_20244, F775_06004, F775_18533, F775_04760, F775_24802, F775_17837, F775_21396, F775_08623, F775_31887, F775_07976, F775_14451, F775_12077, EPlATAG00000002664, F775_15070, F775_03019, F775_42452, F775_09811, EPlATAG00000002792,
EPlATAG00000000301, F775_05609, F775_13724, F775_01949, F775_17856, EPlATAG00000000803, F775_10608, F775_22608, F775_19445, F775_14470, F775_03186, F775_43899, F775_17437, F775_18887, F775_16070, F775_10078, F775_25676, EPlATAG00000002239, F775_08696, F775_15449, F775_08428, F775_29410, F775_09301, F775_05394, F775_52343,
F775_19798, F775_01437, F775_25036, F775_43006, EPlATAG00000000828, F775_32885, F775_24921, F775_04062, F775_08407, F775_31910, F775_11873, F775_22264, EPlATAG00000000756, F775_31471, F775_16643, F775_15540, F775_29727, F775_22845, F775_02616, F775_32861, F775_21862, F775_11761, F775_30309, F775_16707, F775_07415,
F775_01129, F775_02796, F775_24028, F775_09665, F775_03861, F775_08310, F775_42390, F775_03788, F775_29384, EPlATAG00000002104, F775_43919, F775_07997, EPlATAG00000001187, EPlATAG00000000184, F775_00414, F775_24325, F775_14157, F775_33033, F775_16751, F775_30577, F775_17670, F775_11959, F775_06433, F775_04338, F775_21161,
F775_43544, EPlATAG00000003034, F775_00919, F775_25718, F775_15792, F775_00233, F775_29272, F775_09471, F775_30632, F775_42999, F775_00956, F775_21340, F775_01235, F775_29847, F775_06181, F775_23269, EPlATAG00000002341, F775_01431, F775_18771, F775_12339, F775_17741, F775_16782, F775_23494, F775_44006, F775_17166,
F775_00169, F775_31278, F775_08806, F775_08110, F775_13602, EPlATAG00000000499, F775_20665, F775_25779, F775_05661, F775_23085, F775_22887, F775_13148, F775_25673, F775_17671, F775_28061, F775_43577, F775_30671, F775_42918, F775_14694, F775_11013, EPlATAG00000001858, F775_01765, F775_32964, F775_29710, F775_25283,
F775_16847, F775_13326, F775_17473, EPlATAG00000001230, F775_13378, F775_11220, F775_00483, EPlATAG00000000067, F775_00610, F775_52291, F775_28555, F775_43442, F775_02435, F775_10535, F775_27372, F775_03812, F775_04368, F775_09230, F775_06427, F775_20624, F775_29696, F775_08232, F775_03606, F775_17159, F775_17734,
F775_03972, F775_15369, F775_11656, F775_29480, F775_23175, F775_32523, F775_02490, F775_07834, F775_01514, F775_20456, F775_02906, F775_02546, F775_30919, F775_24755, EPlATAG00000002703, F775_17240, F775_04891, F775_10245, F775_04937, F775_08961, F775_31269, F775_02990, F775_21247, F775_04854, F775_00917,
F775_26777, F775_20315, F775_30468, F775_43923, EPlATAG00000000632, F775_15795, F775_22089, F775_04587, F775_02884, F775_10081, F775_27143, F775_27386, EPlATAG00000002714, F775_17760, F775_14319, F775_27551, F775_29692, F775_16215, F775_13239, F775_24823, F775_03806, F775_33254, F775_30698, F775_01103, F775_05765,
F775_08535, EPlATAG00000010096, F775_17782, F775_07703, F775_05601, F775_00380, F775_05092, F775_07956, F775_27375, F775_03777, F775_14409, F775_17701, F775_06717, F775_08201, F775_32411, F775_02190, EPlATAG00000000246, F775_03213, F775_08707, F775_25514, EPlATAG00000000542, F775_30766, F775_04309, F775_26676, F775_08350,
F775_08883, F775_24212, F775_27419, F775_43862, F775_20590, F775_01044, F775_22955, F775_19171, F775_22574, EPlATAG00000000015, F775_27553, F775_11644, F775_06631, F775_29963, F775_03543, F775_24868, F775_27511, F775_13851, F775_21427, F775_03250, EPlATAG00000001398, F775_17013, EPlATAG00000002575, F775_25373, F775_27669,
EPlATAG00000002086, F775_06152, F775_07481, F775_08179, F775_00969, F775_43469, F775_30346, EPlATAG00000003091, F775_09609, F775_16061, F775_00293, F775_24119, F775_06926, F775_19243, F775_07161, F775_06888, F775_06777, F775_13425, EPlATAG00000002608, F775_04948, EPlATAG00000010037, EPlATAG00000000550, F775_22595, F775_23807, EPlATAG00000000724,
EPlATAG00000002175, F775_00952, EPlATAG00000000063, EPlATAG00000002342, F775_31136, F775_43341, F775_12003, F775_31360, F775_01178, F775_19933, F775_16065, F775_21359, F775_32486, F775_14781, F775_43359, F775_23895, F775_29825, F775_26300, EPlATAG00000002163, EPlATAG00000010078, F775_15217, F775_31183, F775_15507, F775_18208, F775_26008,
F775_17352, F775_42372, F775_04705, F775_05507, F775_03111, F775_32909, F775_25188, F775_21259, F775_25170, F775_15414, F775_14764, F775_43791, F775_18840, EPlATAG00000002579, F775_22055, F775_20406, F775_03362, F775_30923, F775_02541, F775_21433, F775_14641, F775_04562, F775_09914, F775_11103, F775_15982,
F775_30410, EPlATAG00000000226, F775_10775, F775_31430, F775_13492, F775_23376, EPlATAG00000002117, EPlATAG00000002943, EPlATAG00000010060, F775_21309, F775_03515, F775_16208, F775_30074, F775_15282, F775_11014, F775_01933, F775_20186, F775_18152, F775_43666, F775_02072, F775_12695, F775_25672, F775_10169, F775_28461, F775_16644,
F775_17419, F775_11571, F775_05459, F775_26640, F775_08351, F775_16236, F775_31344, F775_28655, F775_27374, F775_04844, F775_05014, F775_03614, F775_30234, F775_42460, F775_31520, F775_08236, F775_24056, F775_10133, F775_26344, F775_43066, F775_11898, F775_03656, F775_32169, F775_17748, EPlATAG00000002577,
F775_20759, F775_08666, EPlATAG00000010075, F775_01272, F775_00629, F775_16990, F775_24255, F775_24243, F775_18818, F775_28320, F775_27649, F775_33185, F775_14094, F775_14484, F775_12040, F775_29217, F775_13577, F775_01704, F775_09546, F775_29697, F775_02043, F775_42719, EPlATAG00000000531, F775_26437, F775_23943,
F775_19229, F775_10207, F775_14276, F775_43816, F775_15817, F775_02550, F775_44031, F775_27320, F775_43853, F775_05527, F775_12298, F775_15622, F775_26956, F775_21586, F775_07408, F775_43443, EPlATAG00000001038, F775_20897, F775_20019, F775_00209, F775_24211, F775_01906, F775_29397, F775_17321, F775_52187,
F775_07983, F775_00006, F775_04098, F775_25577, F775_24451, F775_28468, F775_01398, F775_33283, F775_20382, F775_30813, F775_29867, F775_21545, F775_43176, F775_12125, F775_08016, F775_30710, F775_12458, EPlATAG00000001409, F775_25024, F775_26132, F775_10585, F775_24457, EPlATAG00000000945, F775_01679, F775_00011,
F775_04930, F775_11159, F775_30978, EPlATAG00000001898, F775_17389, F775_28811, F775_01326, F775_12089, F775_00198, F775_01350, F775_20243, F775_17259, F775_01092, F775_00544, F775_22216, F775_07157, F775_25694, F775_16522, F775_27915, F775_15943, F775_32107, EPlATAG00000000277, F775_08822, F775_22901, F775_00019,
F775_02392, EPlATAG00000000577, F775_06922, EPlATAG00000000570, F775_13932, F775_13591, F775_11460, F775_28672, F775_52129, F775_02672, F775_16256, F775_22726, F775_06805, F775_31113, F775_06389, F775_24295, F775_10290, F775_22295, F775_03017, F775_29873, F775_16726, F775_04918, EPlATAG00000001498, F775_16964, F775_03222,
F775_17190, F775_29595, F775_22731, F775_30845, EPlATAG00000002705, EPlATAG00000002214, F775_17345, F775_43281, F775_27243, F775_20670, F775_17998, F775_20658, F775_08943, F775_00388, F775_44060, F775_18596, F775_17303, F775_05196, F775_15010, F775_26800, F775_52455, F775_03943, F775_03919, F775_10286, F775_13465,
F775_25304, EPlATAG00000002843, F775_27267, F775_28189, EPlATAG00000001813, EPlATAG00000000824, EPlATAG00000000651, F775_19293, F775_33111, EPlATAG00000000629, EPlATAG00000000160, F775_28652, F775_14555, F775_25497, F775_02871, F775_09799, F775_19845, F775_13488, F775_32820, F775_52282, F775_15879, F775_30371, F775_19454, F775_08257, F775_03384,
F775_26507, F775_15408, F775_52197, F775_28684, F775_26999, F775_15294, F775_24130, EPlATAG00000001151, F775_04122, F775_16684, F775_01635, F775_18661, F775_15055, F775_06336, F775_07232, F775_03796, F775_15305, F775_20079, F775_03529, EPlATAG00000000060, F775_12870, F775_08046, F775_29108, F775_32688, F775_33207,
F775_10489, EPlATAG00000000315, F775_22734, F775_16910, F775_10405, F775_27427, F775_07663, F775_14394, F775_32584, F775_02720, F775_06307, F775_32884, F775_30983, F775_28617, F775_01663, F775_31584, F775_43771, F775_25475, F775_14459, F775_22197, F775_08043, F775_02372, F775_17472, EPlATAG00000010046, F775_19261,
F775_00647, EPlATAG00000002522, F775_04973, F775_21634

Regulon: F775_29076 targets
